Tetrahydrofolate interconversion in Georhizobium profundi

Class: One-carbon metabolism. Proteins placed by automatic annotation (unreviewed entries).

Member: glycine hydroxymethyltransferase (EC 2.1.2.1); D-alanine 2-hydroxymethyltransferase (EC 2.1.2.7). Genes: glyA (D5400_15010, A0A3S9B660)
  (6R)-5,10-methylene-5,6,7,8-tetrahydrofolate + glycine + H2O = (6S)-5,6,7,8-tetrahydrofolate + L-serine [RHEA:15481]
  (6R)-5,10-methylene-5,6,7,8-tetrahydrofolate + D-alanine + H2O = 2-methylserine + (6S)-5,6,7,8-tetrahydrofolate [RHEA:10064]
Member: methylenetetrahydrofolate reductase (NADH) (EC 1.5.1.54); methylenetetrahydrofolate reductase [NAD(P)H] (EC 1.5.1.20). Genes: metF (D5400_08225, A0A3S9B2X3), D5400_09050 (A0A3S9B358)
  (6S)-5-methyl-5,6,7,8-tetrahydrofolate + NAD(+) = (6R)-5,10-methylene-5,6,7,8-tetrahydrofolate + NADH + H(+) [RHEA:19821]
Member: formate--tetrahydrofolate ligase (EC 6.3.4.3). Genes: fhs (D5400_07450, A0A3S9B2F0)
  (6S)-5,6,7,8-tetrahydrofolate + formate + ATP = (6R)-10-formyltetrahydrofolate + ADP + phosphate [RHEA:20221]
Member: methylenetetrahydrofolate dehydrogenase (NADP(+)) (EC 1.5.1.5); methenyltetrahydrofolate cyclohydrolase (EC 3.5.4.9). Genes: folD (D5400_05995, A0A3S9B1S5)
  (6R)-5,10-methylene-5,6,7,8-tetrahydrofolate + NADP(+) = (6R)-5,10-methenyltetrahydrofolate + NADPH [RHEA:22812]
  (6R)-5,10-methenyltetrahydrofolate + H2O = (6R)-10-formyltetrahydrofolate + H(+) [RHEA:23700]
